MapMan bin: External stimuli response > light > UV-A/blue light > zeitlupe-mediated photoperception > substrate adaptor of SCF E3 ubiquitin ligase complex (ADO)
Species: Olea europaea
Database: MapMan bin assignment (PLAZA 5.0)
Identifier: 26.1.2.3.1
Parent bin: External stimuli response > light > UV-A/blue light > zeitlupe-mediated photoperception

Genes assigned to this bin (6):
- Oeu025210.1
- Oeu009075.1
- Oeu044004.1
- Oeu056504.1
- Oeu044005.1
- Oeu002549.2
